D-Amino acid metabolism - Scedosporium apiospermum
KEGG pathway sapo00470
Organism: Scedosporium apiospermum (Eukaryotes > Fungi > Ascomycetes > Sordariomycetes)
Projected from a reference pathway through KEGG orthologs, so not all of it need apply to this organism.
Class: Metabolism > Metabolism of other amino acids

## Reactions
- cis-4-Hydroxy-D-proline => 1-Pyrroline-4-hydroxy-2-carboxylate. cis-4-Hydroxy-D-proline + Oxygen <=> 1-Pyrroline-4-hydroxy-2-carboxylate + Hydrogen peroxide (R04221, EC 1.4.3.3). Catalysed by D-amino-acid oxidase: SAPIO_CDS7569.
- D-Arginine => D-Ornithine. D-Arginine + H2O <=> D-Ornithine + Urea (R02458, EC 3.5.3.10). Catalysed by guanidinobutyrase / D-arginase: SAPIO_CDS10534, SAPIO_CDS4187.
- D-Ornithine => 5-Amino-2-oxopentanoic acid. D-Ornithine + H2O + Oxygen <=> 5-Amino-2-oxopentanoic acid + Ammonia + Hydrogen peroxide (R02457, EC 1.4.3.3). Catalysed by D-amino-acid oxidase: SAPIO_CDS7569.
- D-Arginine => 5-Guanidino-2-oxopentanoate. D-Arginine + H2O + Oxygen <=> 5-Guanidino-2-oxopentanoate + Ammonia + Hydrogen peroxide (R02923, EC 1.4.3.3). Catalysed by D-amino-acid oxidase: SAPIO_CDS7569.
- D-Serine <=> Pyruvate. D-Serine <=> Pyruvate + Ammonia (R00221, EC 4.3.1.18). Catalysed by D-serine ammonia-lyase: SAPIO_CDS0207, SAPIO_CDS5469.
- D-Proline => 1-Pyrroline-2-carboxylate. D-Proline + Oxygen <=> 1-Pyrroline-2-carboxylate + Hydrogen peroxide (R02894, EC 1.4.3.3). Catalysed by D-amino-acid oxidase: SAPIO_CDS7569.
